Regulon: ORGLA08G0134400 targets
Species: Oryza glaberrima
Database: PlantRegMap

Genes with the motif in their promoter (1042):
EPlOGLG00000000036, EPlOGLG00000000058, EPlOGLG00000000105, EPlOGLG00000000131, EPlOGLG00000000142, EPlOGLG00000000152, EPlOGLG00000000171, EPlOGLG00000000734, EPlOGLG00000001014, EPlOGLG00000001033, EPlOGLG00000001155, EPlOGLG00000001178, EPlOGLG00000001189, EPlOGLG00000001369, EPlOGLG00000001767, EPlOGLG00000001935, EPlOGLG00000002075, EPlOGLG00000002099, EPlOGLG00000002169, EPlOGLG00000002179, EPlOGLG00000002228, EPlOGLG00000002349, EPlOGLG00000002474, EPlOGLG00000002555, EPlOGLG00000002573,
EPlOGLG00000002745, EPlOGLG00000002785, EPlOGLG00000002794, EPlOGLG00000002805, EPlOGLG00000002818, EPlOGLG00000002819, EPlOGLG00000002821, EPlOGLG00000002822, EPlOGLG00000002889, EPlOGLG00000003119, EPlOGLG00000003375, EPlOGLG00000003509, EPlOGLG00000003588, EPlOGLG00000003767, EPlOGLG00000004010, EPlOGLG00000004027, EPlOGLG00000004065, EPlOGLG00000004182, EPlOGLG00000004294, EPlOGLG00000004418, EPlOGLG00000004633, EPlOGLG00000004706, EPlOGLG00000004791, EPlOGLG00000004795, EPlOGLG00000004889,
EPlOGLG00000004997, EPlOGLG00000005012, EPlOGLG00000005178, EPlOGLG00000005231, EPlOGLG00000005275, EPlOGLG00000005350, EPlOGLG00000005358, EPlOGLG00000005460, EPlOGLG00000005467, EPlOGLG00000005600, EPlOGLG00000005634, EPlOGLG00000005849, EPlOGLG00000005885, EPlOGLG00000005955, EPlOGLG00000005956, EPlOGLG00000006034, EPlOGLG00000006067, EPlOGLG00000006144, EPlOGLG00000006329, EPlOGLG00000006434, EPlOGLG00000006468, EPlOGLG00000006505, EPlOGLG00000006535, EPlOGLG00000006637, EPlOGLG00000006712,
EPlOGLG00000006727, EPlOGLG00000006783, EPlOGLG00000006833, EPlOGLG00000006909, EPlOGLG00000006916, EPlOGLG00000006994, EPlOGLG00000007049, EPlOGLG00000007100, EPlOGLG00000007253, EPlOGLG00000007295, EPlOGLG00000007319, EPlOGLG00000007334, EPlOGLG00000007349, EPlOGLG00000007546, EPlOGLG00000007567, EPlOGLG00000007608, EPlOGLG00000007965, EPlOGLG00000008077, EPlOGLG00000008081, EPlOGLG00000008084, EPlOGLG00000008223, EPlOGLG00000008232, EPlOGLG00000008248, EPlOGLG00000008313, EPlOGLG00000008507,
EPlOGLG00000008568, EPlOGLG00000008579, EPlOGLG00000008737, EPlOGLG00000008774, EPlOGLG00000008784, EPlOGLG00000008844, EPlOGLG00000008871, EPlOGLG00000008909, EPlOGLG00000008955, EPlOGLG00000008979, EPlOGLG00000009034, EPlOGLG00000009071, EPlOGLG00000009079, EPlOGLG00000009088, EPlOGLG00000009119, EPlOGLG00000009205, EPlOGLG00000009224, EPlOGLG00000009289, EPlOGLG00000009499, EPlOGLG00000009501, EPlOGLG00000009502, EPlOGLG00000009524, EPlOGLG00000009694, EPlOGLG00000009739, EPlOGLG00000009790,
EPlOGLG00000010091, EPlOGLG00000010176, EPlOGLG00000010309, EPlOGLG00000010378, EPlOGLG00000010474, EPlOGLG00000010506, EPlOGLG00000010542, EPlOGLG00000010568, EPlOGLG00000010620, EPlOGLG00000010750, EPlOGLG00000010843, EPlOGLG00000010881, EPlOGLG00000010885, EPlOGLG00000011004, EPlOGLG00000011076, EPlOGLG00000011143, EPlOGLG00000011258, EPlOGLG00000011261, EPlOGLG00000011331, EPlOGLG00000011532, EPlOGLG00000011557, EPlOGLG00000011558, EPlOGLG00000011720, EPlOGLG00000011736, EPlOGLG00000011816,
EPlOGLG00000011817, EPlOGLG00000011831, EPlOGLG00000011942, EPlOGLG00000012123, EPlOGLG00000012139, EPlOGLG00000012228, EPlOGLG00000012277, EPlOGLG00000012325, EPlOGLG00000012619, EPlOGLG00000012652, EPlOGLG00000012951, EPlOGLG00000013014, EPlOGLG00000013074, EPlOGLG00000013102, EPlOGLG00000013137, EPlOGLG00000013183, EPlOGLG00000013205, EPlOGLG00000013242, EPlOGLG00000013251, EPlOGLG00000013283, EPlOGLG00000013361, EPlOGLG00000013435, EPlOGLG00000013560, EPlOGLG00000013580, EPlOGLG00000013606,
EPlOGLG00000013608, EPlOGLG00000013647, EPlOGLG00000013739, EPlOGLG00000013742, EPlOGLG00000013790, EPlOGLG00000013816, EPlOGLG00000013859, EPlOGLG00000013865, EPlOGLG00000013951, EPlOGLG00000013958, EPlOGLG00000014000, EPlOGLG00000014105, EPlOGLG00000014106, EPlOGLG00000014234, EPlOGLG00000014372, EPlOGLG00000014487, EPlOGLG00000014497, EPlOGLG00000014761, EPlOGLG00000014780, EPlOGLG00000014929, EPlOGLG00000014966, EPlOGLG00000015013, EPlOGLG00000015048, EPlOGLG00000015241, EPlOGLG00000015256,
EPlOGLG00000015264, EPlOGLG00000015268, EPlOGLG00000015395, EPlOGLG00000015497, EPlOGLG00000015776, EPlOGLG00000015914, EPlOGLG00000015934, EPlOGLG00000015950, EPlOGLG00000016073, EPlOGLG00000016184, EPlOGLG00000016203, EPlOGLG00000016279, EPlOGLG00000016414, EPlOGLG00000016511, EPlOGLG00000016523, EPlOGLG00000016549, EPlOGLG00000016557, EPlOGLG00000016633, EPlOGLG00000016656, EPlOGLG00000016734, EPlOGLG00000016752, EPlOGLG00000016916, EPlOGLG00000016921, EPlOGLG00000016924, EPlOGLG00000017056,
EPlOGLG00000017133, EPlOGLG00000017225, EPlOGLG00000017244, EPlOGLG00000017288, EPlOGLG00000017346, EPlOGLG00000017375, EPlOGLG00000017440, EPlOGLG00000017501, EPlOGLG00000017520, EPlOGLG00000017558, EPlOGLG00000017631, EPlOGLG00000017676, EPlOGLG00000017788, EPlOGLG00000017998, EPlOGLG00000018034, EPlOGLG00000018122, EPlOGLG00000018263, EPlOGLG00000018271, EPlOGLG00000018293, EPlOGLG00000018317, EPlOGLG00000018364, EPlOGLG00000018452, EPlOGLG00000018684, EPlOGLG00000018708, EPlOGLG00000018712,
EPlOGLG00000018750, EPlOGLG00000018833, EPlOGLG00000019066, EPlOGLG00000019147, EPlOGLG00000019251, EPlOGLG00000019264, EPlOGLG00000019312, EPlOGLG00000019336, EPlOGLG00000019527, EPlOGLG00000019573, EPlOGLG00000019614, EPlOGLG00000019701, EPlOGLG00000019712, EPlOGLG00000019778, EPlOGLG00000019799, EPlOGLG00000019918, EPlOGLG00000019981, EPlOGLG00000020064, EPlOGLG00000020079, EPlOGLG00000020403, EPlOGLG00000020584, EPlOGLG00000020767, EPlOGLG00000020910, EPlOGLG00000020966, EPlOGLG00000021017,
EPlOGLG00000021201, EPlOGLG00000021284, EPlOGLG00000021310, EPlOGLG00000021321, EPlOGLG00000021386, EPlOGLG00000021407, EPlOGLG00000021416, EPlOGLG00000021568, EPlOGLG00000021692, EPlOGLG00000021736, EPlOGLG00000021783, EPlOGLG00000021799, EPlOGLG00000021848, EPlOGLG00000021852, EPlOGLG00000021897, EPlOGLG00000021929, EPlOGLG00000021941, EPlOGLG00000021968, EPlOGLG00000021977, EPlOGLG00000022015, EPlOGLG00000022069, EPlOGLG00000022129, EPlOGLG00000022295, EPlOGLG00000022371, EPlOGLG00000022575,
EPlOGLG00000022668, EPlOGLG00000022828, EPlOGLG00000022867, EPlOGLG00000022882, EPlOGLG00000022997, EPlOGLG00000023006, EPlOGLG00000023023, EPlOGLG00000023055, EPlOGLG00000023103, EPlOGLG00000023109, EPlOGLG00000023146, EPlOGLG00000023161, EPlOGLG00000023183, EPlOGLG00000023188, EPlOGLG00000023227, EPlOGLG00000023432, EPlOGLG00000023434, EPlOGLG00000023435, EPlOGLG00000023436, EPlOGLG00000023489, EPlOGLG00000023497, EPlOGLG00000023733, EPlOGLG00000024025, EPlOGLG00000024206, EPlOGLG00000024356,
EPlOGLG00000024456, EPlOGLG00000024525, EPlOGLG00000024530, EPlOGLG00000024727, EPlOGLG00000024897, EPlOGLG00000024951, EPlOGLG00000024967, EPlOGLG00000025011, EPlOGLG00000025142, EPlOGLG00000025183, EPlOGLG00000025206, EPlOGLG00000025290, EPlOGLG00000025328, EPlOGLG00000025341, EPlOGLG00000025435, EPlOGLG00000025572, EPlOGLG00000025588, EPlOGLG00000025589, EPlOGLG00000025612, EPlOGLG00000025618, EPlOGLG00000025739, EPlOGLG00000025755, EPlOGLG00000025859, EPlOGLG00000026014, EPlOGLG00000026016,
EPlOGLG00000026079, EPlOGLG00000026179, EPlOGLG00000026271, EPlOGLG00000026310, EPlOGLG00000026331, EPlOGLG00000026345, EPlOGLG00000026436, EPlOGLG00000026478, EPlOGLG00000026556, EPlOGLG00000026574, EPlOGLG00000026595, EPlOGLG00000026756, EPlOGLG00000026824, EPlOGLG00000026962, EPlOGLG00000026991, EPlOGLG00000027029, EPlOGLG00000027097, EPlOGLG00000027174, EPlOGLG00000027197, EPlOGLG00000027382, EPlOGLG00000027433, EPlOGLG00000027486, EPlOGLG00000027607, EPlOGLG00000027753, EPlOGLG00000027797,
EPlOGLG00000027838, EPlOGLG00000027963, EPlOGLG00000027999, EPlOGLG00000028024, EPlOGLG00000028202, EPlOGLG00000028203, EPlOGLG00000028218, EPlOGLG00000028408, EPlOGLG00000028483, EPlOGLG00000028538, EPlOGLG00000028583, EPlOGLG00000028628, EPlOGLG00000028656, EPlOGLG00000028851, EPlOGLG00000028950, EPlOGLG00000028957, EPlOGLG00000029131, EPlOGLG00000029214, EPlOGLG00000029715, EPlOGLG00000029808, EPlOGLG00000029821, EPlOGLG00000029916, EPlOGLG00000029930, EPlOGLG00000029942, EPlOGLG00000029947,
EPlOGLG00000029968, EPlOGLG00000029976, EPlOGLG00000030217, EPlOGLG00000030305, EPlOGLG00000030402, EPlOGLG00000030496, EPlOGLG00000030501, EPlOGLG00000030744, EPlOGLG00000030785, EPlOGLG00000030942, EPlOGLG00000031025, EPlOGLG00000031238, EPlOGLG00000031389, EPlOGLG00000031458, EPlOGLG00000031554, EPlOGLG00000031560, EPlOGLG00000031620, EPlOGLG00000031628, EPlOGLG00000031730, EPlOGLG00000031760, EPlOGLG00000031835, EPlOGLG00000031861, EPlOGLG00000031898, EPlOGLG00000032032, EPlOGLG00000032259,
EPlOGLG00000032337, EPlOGLG00000032443, EPlOGLG00000032468, EPlOGLG00000032485, EPlOGLG00000032491, EPlOGLG00000032511, EPlOGLG00000032523, EPlOGLG00000032575, EPlOGLG00000032587, EPlOGLG00000032588, EPlOGLG00000032589, EPlOGLG00000032591, EPlOGLG00000032597, EPlOGLG00000032598, EPlOGLG00000032599, EPlOGLG00000032604, EPlOGLG00000032607, EPlOGLG00000032632, EPlOGLG00000032637, EPlOGLG00000032641, EPlOGLG00000032657, EPlOGLG00000032662, EPlOGLG00000032689, EPlOGLG00000032703, EPlOGLG00000032715,
EPlOGLG00000032722, EPlOGLG00000032838, EPlOGLG00000032883, EPlOGLG00000032887, EPlOGLG00000032898, EPlOGLG00000033004, EPlOGLG00000033142, EPlOGLG00000033167, EPlOGLG00000033244, EPlOGLG00000033343, EPlOGLG00000033673, EPlOGLG00000033681, EPlOGLG00000033909, EPlOGLG00000033935, EPlOGLG00000034157, EPlOGLG00000034445, EPlOGLG00000034528, EPlOGLG00000034539, EPlOGLG00000034591, EPlOGLG00000034608, EPlOGLG00000034616, EPlOGLG00000034637, EPlOGLG00000034681, EPlOGLG00000034764, EPlOGLG00000034951,
EPlOGLG00000034986, EPlOGLG00000035039, EPlOGLG00000035093, EPlOGLG00000035140, EPlOGLG00000035156, EPlOGLG00000035307, EPlOGLG00000035376, EPlOGLG00000035427, EPlOGLG00000035474, EPlOGLG00000035671, EPlOGLG00000035675, EPlOGLG00000035735, EPlOGLG00000035744, EPlOGLG00000036138, EPlOGLG00000036224, EPlOGLG00000036265, EPlOGLG00000036323, EPlOGLG00000036406, EPlOGLG00000036483, EPlOGLG00000036574, EPlOGLG00000036600, EPlOGLG00000036626, EPlOGLG00000036875, EPlOGLG00000036896, EPlOGLG00000037035,
EPlOGLG00000037038, EPlOGLG00000037062, EPlOGLG00000037162, EPlOGLG00000037204, EPlOGLG00000037261, EPlOGLG00000037325, EPlOGLG00000037334, EPlOGLG00000037338, EPlOGLG00000037460, EPlOGLG00000037462, EPlOGLG00000037554, EPlOGLG00000037555, EPlOGLG00000037606, EPlOGLG00000037607, EPlOGLG00000037728, EPlOGLG00000037746, EPlOGLG00000037860, EPlOGLG00000038480, EPlOGLG00000038600, EPlOGLG00000038826, EPlOGLG00000038864, EPlOGLG00000038877, EPlOGLG00000038929, EPlOGLG00000038945, EPlOGLG00000038967,
EPlOGLG00000039029, EPlOGLG00000039054, EPlOGLG00000039085, EPlOGLG00000039191, EPlOGLG00000039207, EPlOGLG00000039565, EPlOGLG00000039627, EPlOGLG00000039664, EPlOGLG00000039666, EPlOGLG00000039683, EPlOGLG00000039704, EPlOGLG00000039770, EPlOGLG00000039826, EPlOGLG00000039879, EPlOGLG00000039928, EPlOGLG00000040191, EPlOGLG00000040248, EPlOGLG00000040302, EPlOGLG00000040337, EPlOGLG00000040338, EPlOGLG00000040406, EPlOGLG00000040684, EPlOGLG00000040712, EPlOGLG00000040791, EPlOGLG00000040928,
EPlOGLG00000041070, ORGLA01G0003100, ORGLA01G0009500, ORGLA01G0010200, ORGLA01G0024400, ORGLA01G0028500, ORGLA01G0031900, ORGLA01G0044100, ORGLA01G0048700, ORGLA01G0050100, ORGLA01G0050800, ORGLA01G0054700, ORGLA01G0056900, ORGLA01G0070400, ORGLA01G0079200, ORGLA01G0080600, ORGLA01G0095900, ORGLA01G0098000, ORGLA01G0099100, ORGLA01G0100200, ORGLA01G0102200, ORGLA01G0103200, ORGLA01G0104800, ORGLA01G0110100, ORGLA01G0115300,
ORGLA01G0119500, ORGLA01G0126400, ORGLA01G0129700, ORGLA01G0131000, ORGLA01G0143000, ORGLA01G0143400, ORGLA01G0145200, ORGLA01G0155200, ORGLA01G0174000, ORGLA01G0175500, ORGLA01G0182600, ORGLA01G0186400, ORGLA01G0190600, ORGLA01G0199600, ORGLA01G0224800, ORGLA01G0230200, ORGLA01G0236100, ORGLA01G0245000, ORGLA01G0249500, ORGLA01G0253300, ORGLA01G0254900, ORGLA01G0275600, ORGLA01G0280700, ORGLA01G0281300, ORGLA01G0281500,
ORGLA01G0294400, ORGLA01G0296500, ORGLA01G0308500, ORGLA01G0317900, ORGLA01G0326300, ORGLA01G0327500, ORGLA01G0347500, ORGLA01G0349900, ORGLA01G0352600, ORGLA01G0355400, ORGLA01G0372500, ORGLA01G0384500, ORGLA01G0398400, ORGLA01G0403600, ORGLA01G0403900, ORGLA01G0409000, ORGLA02G0000100, ORGLA02G0016100, ORGLA02G0016700, ORGLA02G0018300, ORGLA02G0026400, ORGLA02G0035700, ORGLA02G0038600, ORGLA02G0049200, ORGLA02G0050000,
ORGLA02G0061600, ORGLA02G0063600, ORGLA02G0067900, ORGLA02G0072800, ORGLA02G0074700, ORGLA02G0087600, ORGLA02G0091000, ORGLA02G0106500, ORGLA02G0119400, ORGLA02G0124700, ORGLA02G0126200, ORGLA02G0126500, ORGLA02G0133000, ORGLA02G0134000, ORGLA02G0141400, ORGLA02G0147000, ORGLA02G0149300, ORGLA02G0152500, ORGLA02G0153400, ORGLA02G0157500, ORGLA02G0157600, ORGLA02G0162700, ORGLA02G0165300, ORGLA02G0177500, ORGLA02G0184400,
ORGLA02G0191800, ORGLA02G0206100, ORGLA02G0212600, ORGLA02G0214200, ORGLA02G0227000, ORGLA02G0238200, ORGLA02G0240600, ORGLA02G0241000, ORGLA02G0241200, ORGLA02G0244300, ORGLA02G0257500, ORGLA02G0259900, ORGLA02G0270300, ORGLA02G0278900, ORGLA02G0289400, ORGLA02G0291100, ORGLA02G0296800, ORGLA02G0307300, ORGLA02G0319300, ORGLA02G0320000, ORGLA02G0321000, ORGLA02G0333500, ORGLA02G0334900, ORGLA02G0335000, ORGLA03G0006400,
ORGLA03G0008100, ORGLA03G0011200, ORGLA03G0020000, ORGLA03G0027000, ORGLA03G0027200, ORGLA03G0029700, ORGLA03G0047500, ORGLA03G0048000, ORGLA03G0063700, ORGLA03G0070600, ORGLA03G0084700, ORGLA03G0095000, ORGLA03G0105500, ORGLA03G0115900, ORGLA03G0124000, ORGLA03G0125200, ORGLA03G0125900, ORGLA03G0131800, ORGLA03G0133600, ORGLA03G0147000, ORGLA03G0159900, ORGLA03G0180000, ORGLA03G0181200, ORGLA03G0186600, ORGLA03G0188600,
ORGLA03G0190500, ORGLA03G0196000, ORGLA03G0200700, ORGLA03G0227400, ORGLA03G0233600, ORGLA03G0236500, ORGLA03G0244200, ORGLA03G0252200, ORGLA03G0276600, ORGLA03G0280200, ORGLA03G0294000, ORGLA03G0294500, ORGLA03G0300500, ORGLA03G0300900, ORGLA03G0311300, ORGLA03G0339100, ORGLA03G0339800, ORGLA03G0346300, ORGLA03G0346400, ORGLA03G0354200, ORGLA03G0357300, ORGLA03G0370300, ORGLA03G0370400, ORGLA03G0380200, ORGLA03G0388100,
ORGLA03G0388200, ORGLA03G0390800, ORGLA03G0390900, ORGLA03G0395300, ORGLA03G0400000, ORGLA03G0402800, ORGLA03G0404400, ORGLA04G0001600, ORGLA04G0005100, ORGLA04G0014200, ORGLA04G0016700, ORGLA04G0035100, ORGLA04G0045400, ORGLA04G0046600, ORGLA04G0053400, ORGLA04G0057600, ORGLA04G0062600, ORGLA04G0064800, ORGLA04G0075300, ORGLA04G0078800, ORGLA04G0086500, ORGLA04G0100300, ORGLA04G0109100, ORGLA04G0109700, ORGLA04G0111900,
ORGLA04G0128300, ORGLA04G0145900, ORGLA04G0167000, ORGLA04G0173100, ORGLA04G0175000, ORGLA04G0190300, ORGLA04G0192600, ORGLA04G0194600, ORGLA04G0197000, ORGLA04G0216100, ORGLA04G0220400, ORGLA04G0223300, ORGLA04G0227700, ORGLA04G0238800, ORGLA04G0244100, ORGLA04G0245100, ORGLA04G0251000, ORGLA04G0268500, ORGLA05G0016600, ORGLA05G0032200, ORGLA05G0057800, ORGLA05G0073400, ORGLA05G0077300, ORGLA05G0078900, ORGLA05G0080400,
ORGLA05G0094500, ORGLA05G0097700, ORGLA05G0112500, ORGLA05G0130600, ORGLA05G0133600, ORGLA05G0136200, ORGLA05G0142700, ORGLA05G0146000, ORGLA05G0149200, ORGLA05G0149900, ORGLA05G0164700, ORGLA05G0165400, ORGLA05G0173000, ORGLA05G0177300, ORGLA05G0178300, ORGLA05G0195500, ORGLA05G0210000, ORGLA05G0215600, ORGLA05G0223800, ORGLA05G0230400, ORGLA05G0237900, ORGLA05G0243300, ORGLA05G0243400, ORGLA05G0246800, ORGLA06G0006700,
ORGLA06G0018500, ORGLA06G0039300, ORGLA06G0045500, ORGLA06G0046900, ORGLA06G0055300, ORGLA06G0065100, ORGLA06G0068300, ORGLA06G0070900, ORGLA06G0085100, ORGLA06G0095300, ORGLA06G0110300, ORGLA06G0118300, ORGLA06G0122500, ORGLA06G0127100, ORGLA06G0129000, ORGLA06G0132100, ORGLA06G0133200, ORGLA06G0135400, ORGLA06G0157800, ORGLA06G0160100, ORGLA06G0165300, ORGLA06G0166900, ORGLA06G0167100, ORGLA06G0169000, ORGLA06G0175900,
ORGLA06G0183100, ORGLA06G0192500, ORGLA06G0202200, ORGLA06G0202900, ORGLA06G0206800, ORGLA06G0210900, ORGLA06G0225400, ORGLA06G0232800, ORGLA06G0247400, ORGLA06G0251600, ORGLA06G0262100, ORGLA06G0265300, ORGLA06G0268000, ORGLA07G0002800, ORGLA07G0006300, ORGLA07G0024500, ORGLA07G0028300, ORGLA07G0028700, ORGLA07G0029400, ORGLA07G0040300, ORGLA07G0044200, ORGLA07G0050800, ORGLA07G0053600, ORGLA07G0053800, ORGLA07G0061200,
ORGLA07G0063700, ORGLA07G0064100, ORGLA07G0072000, ORGLA07G0072200, ORGLA07G0074100, ORGLA07G0087700, ORGLA07G0088800, ORGLA07G0089400, ORGLA07G0097400, ORGLA07G0101100, ORGLA07G0103100, ORGLA07G0107800, ORGLA07G0108300, ORGLA07G0110900, ORGLA07G0111400, ORGLA07G0116100, ORGLA07G0118600, ORGLA07G0123300, ORGLA07G0139600, ORGLA07G0149900, ORGLA07G0150400, ORGLA07G0158100, ORGLA07G0161400, ORGLA07G0162800, ORGLA07G0162900,
ORGLA07G0166100, ORGLA07G0169100, ORGLA07G0170100, ORGLA07G0170500, ORGLA07G0173400, ORGLA07G0175200, ORGLA07G0176500, ORGLA07G0179200, ORGLA07G0196500, ORGLA07G0199100, ORGLA07G0200200, ORGLA07G0210600, ORGLA07G0217000, ORGLA07G0224100, ORGLA07G0224900, ORGLA07G0244200, ORGLA08G0003300, ORGLA08G0006100, ORGLA08G0019100, ORGLA08G0019500, ORGLA08G0020200, ORGLA08G0022200, ORGLA08G0023800, ORGLA08G0028500, ORGLA08G0030200,
ORGLA08G0039300, ORGLA08G0041600, ORGLA08G0053300, ORGLA08G0053400, ORGLA08G0058600, ORGLA08G0059400, ORGLA08G0065700, ORGLA08G0066300, ORGLA08G0074400, ORGLA08G0074500, ORGLA08G0076300, ORGLA08G0092300, ORGLA08G0093200, ORGLA08G0102500, ORGLA08G0108100, ORGLA08G0124900, ORGLA08G0130700, ORGLA08G0131300, ORGLA08G0144500, ORGLA08G0145000, ORGLA08G0163900, ORGLA08G0168900, ORGLA08G0177500, ORGLA08G0191200, ORGLA08G0207300,
ORGLA08G0212700, ORGLA08G0225600, ORGLA08G0231900, ORGLA08G0232100, ORGLA08G0232400, ORGLA08G0235700, ORGLA09G0003800, ORGLA09G0005900, ORGLA09G0007700, ORGLA09G0026200, ORGLA09G0026700, ORGLA09G0035200, ORGLA09G0037000, ORGLA09G0039500, ORGLA09G0076800, ORGLA09G0086300, ORGLA09G0088000, ORGLA09G0097300, ORGLA09G0109600, ORGLA09G0119400, ORGLA09G0133900, ORGLA09G0141200, ORGLA09G0152900, ORGLA09G0153400, ORGLA09G0167400,
ORGLA09G0170400, ORGLA09G0174800, ORGLA10G0003100, ORGLA10G0016200, ORGLA10G0017400, ORGLA10G0017600, ORGLA10G0019200, ORGLA10G0025800, ORGLA10G0027900, ORGLA10G0031400, ORGLA10G0044900, ORGLA10G0045600, ORGLA10G0061100, ORGLA10G0065400, ORGLA10G0072500, ORGLA10G0073600, ORGLA10G0101000, ORGLA10G0103300, ORGLA10G0108800, ORGLA10G0111700, ORGLA10G0115000, ORGLA10G0119700, ORGLA10G0121400, ORGLA10G0139600, ORGLA10G0158600,
ORGLA10G0160300, ORGLA10G0165300, ORGLA11G0005500, ORGLA11G0010100, ORGLA11G0017100, ORGLA11G0017200, ORGLA11G0036400, ORGLA11G0049000, ORGLA11G0053200, ORGLA11G0070200, ORGLA11G0077300, ORGLA11G0080600, ORGLA11G0087700, ORGLA11G0099300, ORGLA11G0100600, ORGLA11G0104500, ORGLA11G0110600, ORGLA11G0112500, ORGLA11G0116800, ORGLA11G0121300, ORGLA11G0126600, ORGLA11G0138400, ORGLA11G0142800, ORGLA11G0145300, ORGLA11G0145500,
ORGLA11G0149400, ORGLA11G0151900, ORGLA11G0158400, ORGLA11G0159900, ORGLA11G0163500, ORGLA11G0173800, ORGLA11G0177200, ORGLA11G0187300, ORGLA11G0195700, ORGLA11G0197900, ORGLA11G0216300, ORGLA11G0219200, ORGLA11G0221600, ORGLA12G0001200, ORGLA12G0028700, ORGLA12G0030800, ORGLA12G0039500, ORGLA12G0041700, ORGLA12G0042100, ORGLA12G0044100, ORGLA12G0045800, ORGLA12G0047100, ORGLA12G0052000, ORGLA12G0060800, ORGLA12G0060900,
ORGLA12G0064400, ORGLA12G0068700, ORGLA12G0070000, ORGLA12G0075200, ORGLA12G0076100, ORGLA12G0083500, ORGLA12G0097700, ORGLA12G0119100, ORGLA12G0137300, ORGLA12G0147400, ORGLA12G0150600, ORGLA12G0183400, ORGLA12G0183900, ORGLA12G0184600, ORGLA12G0186100, ORGLA12G0204300, TOP6A
